N(7)-methylguanine-tRNA biosynthesis in Marinobacter adhaerens HP15

Class: tRNA modification. Proteins placed by automatic annotation (unreviewed entries).

Member: tRNA (guanine(46)-N(7))-methyltransferase (EC 2.1.1.33). Genes: trmB (HP15_278, E4PL00)
  guanosine(46) in tRNA + S-adenosyl-L-methionine = N(7)-methylguanosine(46) in tRNA + S-adenosyl-L-homocysteine [RHEA:42708]
